Pathway: Exopolysaccharide biosynthesis - Pseudomonas azerbaijanorientalis
KEGG pathway paze00543
Organism: Pseudomonas azerbaijanorientalis (Prokaryotes > Bacteria > other Gammaproteobacteria > Pseudomonas)
The steps and any description are KEGG's general ones. This genome's genes are matched to them by orthology.
Class: Metabolism > Glycan biosynthesis and metabolism

Genes:
- alg8 (KSS91_23850): mannuronan synthase [K19290; EC 2.4.1.33]
- KSS91_23855: alginate biosynthesis protein Alg44 [K19291; EC 2.4.1.33]
- KSS91_23885: MBOAT family protein [K19294]
- KSS91_23890: alginate O-acetyltransferase [K19295]
- KSS91_23895: alginate O-acetyltransferase AlgF [K19296]
- KSS91_23875: alginate O-acetyltransferase [K19293]
- KSS91_01730: serine acetyltransferase [K00640; EC 2.3.1.30]
- cysE (KSS91_05480): serine O-acetyltransferase [K00640; EC 2.3.1.30]
